EMBL GEMs Arthrobacter alpinus R3 8: TCA cycle
Organism: Arthrobacter alpinus R3 8
3 reactions and 4 genes.
The model file names no subsystems; reactions are grouped by the subsystem or pathway that their identifiers have in BiGG, VMH, KEGG or MetaCyc, so a group may be only a fragment of its pathway.

1. Pyruvate carboxylase, EC 6.4.1.1
   ATP + Bicarbonate + Pyruvate -> ADP + H+ + Oxaloacetate + Phosphate  (cytosol)
   Genes: WP_062006038.1 or WP_062006281.1

2. Pyruvate dehydrogenase (dihydrolipoamide dehydrogenase) reversible, EC 1.8.1.4
   Nicotinamide adenine dinucleotide + Dihydrolipoamide -> H+ + Nicotinamide adenine dinucleotide - reduced + Lipoamide  (cytosol)
   Genes: WP_062005573.1 and WP_062007886.1

3. Oxoglutarate dehydrogenase (lipoamide), EC 1.2.4.2
   2-Oxoglutarate + H+ + Lipoamide <-> CO2 + S Succinyldihydrolipoamide  (cytosol)

Genes: WP_062006038.1, WP_062006281.1, WP_062005573.1, WP_062007886.1